Organism: Oryza sativa ssp. indica
Source: MapMan bin assignment (PLAZA 5.0)

TRM6-TRM61 adenosine-methyltransferase complex (3):
OsR498G0407453400.01 OsR498G0408072900.01 OsR498G0408118000.01

Guanosine-methyltransferase (2):
OsR498G0101029700.01, OsR498G0204269600.01

Guanosine-methyltransferase (1):
OsR498G0204684900.01

Adenosine-methyltransferase (1):
OsR498G0307321700.01

TRM7-TRM732/TRM734 cytidine/guanosine-methyltransferase complex (3):
OsR498G0305108300.01, OsR498G0613272300.01, OsR498G0815277000.01

TRM8-TRM82 guanosine-methyltransferase complex (2):
OsR498G0307041800.01, OsR498G0611962900.01

TRM9-TRM112 uridine-methyltransferase complex (2):
OsR498G0204783600.01, OsR498G0714778800.01

TRM11-TRM112 guanosine-methyltransferase complex (2):
OsR498G0204109800.01, OsR498G0714778800.01

Guanosine-methyltransferase (2):
OsR498G0307172700.01 OsR498G1018526700.01

Uridine-methyltransferase (2):
OsR498G0100325200.01, OsR498G0407425900.01

Guanosine-methyltransferase (1):
OsR498G0305067900.01

Cytidine-methyltransferase (2):
OsR498G0917664100.01, OsR498G0816336400.01

MapMan bin: RNA processing > RNA modification > tRNA methylation
Identifier: 16.5.7
Parent bin: RNA processing > RNA modification
Child terms with annotated genes: RNA processing > RNA modification > tRNA methylation > TRM6-TRM61 tRNA adenosine-methyltransferase complex (3); RNA processing > RNA modification > tRNA methylation > tRNA guanosine-methyltransferase (TRM5) (2); RNA processing > RNA modification > tRNA methylation > tRNA guanosine-methyltransferase (TRM10) (1); RNA processing > RNA modification > tRNA methylation > tRNA adenosine-methyltransferase (TRM13) (1); RNA processing > RNA modification > tRNA methylation > TRM7-TRM732/TRM734 tRNA cytidine/guanosine-methyltransferase complex (3); RNA processing > RNA modification > tRNA methylation > TRM8-TRM82 tRNA guanosine-methyltransferase complex (2); RNA processing > RNA modification > tRNA methylation > TRM9-TRM112 tRNA uridine-methyltransferase complex (2); RNA processing > RNA modification > tRNA methylation > TRM11-TRM112 tRNA guanosine-methyltransferase complex (2); RNA processing > RNA modification > tRNA methylation > tRNA guanosine-methyltransferase (TRM1) (2); RNA processing > RNA modification > tRNA methylation > tRNA uridine-methyltransferase (TRM2) (2); RNA processing > RNA modification > tRNA methylation > tRNA guanosine-methyltransferase (TRM3) (1); RNA processing > RNA modification > tRNA methylation > tRNA cytidine-methyltransferase (TRM4) (2)
